Vitamins and Cofactor Biosynthesis in Mycobacterium kansasii ATCC 12478
Subsystem of EMBL GEMs Mycobacterium kansasii ATCC 12478, a genome-scale metabolic model of Mycobacterium kansasii ATCC 12478. It holds 7 reactions and 4 genes.
The model file names no subsystems; reactions are grouped by the subsystem or pathway that their identifiers have in BiGG, VMH, KEGG or MetaCyc, so a group may be only a fragment of its pathway.

reaction | equation | compartment | EC | gene rule | PMID
ACPS: Acyl Carrier Protein Synthase | Coenzyme A + H2O => 2 H+ + Pantetheine 4'-phosphate + Adenosine 3',5'-bisphosphate | cytosol | 3.6.1.- | MKAN_RS12205 | -
HMPK2: Hydroxymethylpyrimidine kinase (CTP) | 4-Amino-5-hydroxymethyl-2-methylpyrimidine + CTP => 4-Amino-2-methyl-5-phosphomethylpyrimidine + CDP + H+ | cytosol | - | thiD | -
HMPK3: Hydroxymethylpyrimidine kinase (UTP) | 4-Amino-5-hydroxymethyl-2-methylpyrimidine + UTP => 4-Amino-2-methyl-5-phosphomethylpyrimidine + H+ + UDP | cytosol | - | thiD | -
HMPK4: Hydroxymethylpyrimidine kinase (GTP) | 4-Amino-5-hydroxymethyl-2-methylpyrimidine + GTP => 4-Amino-2-methyl-5-phosphomethylpyrimidine + GDP + H+ | cytosol | - | thiD | -
MECDPDH4: 2C-methyl-D-erythritol 2,4 cyclodiphosphate dehydratase | 2-C-methyl-D-erythritol 2,4-cyclodiphosphate + H+ + Ferredoxin (reduced form 4:2) => 1-hydroxy-2-methyl-2-(E)-butenyl 4-diphosphate + H2O + Ferredoxin (oxidized form 4:2) | cytosol | - | ispG | -
MTHFR: 5,10-methylenetetrahydrofolate reductase (FADH2) | Flavin adenine dinucleotide reduced + H+ + 5,10-Methylenetetrahydrofolate => 5-Methyltetrahydrofolate + Flavin adenine dinucleotide oxidized | cytosol | 1.7.99.5 | - | -
PPNCL: Phosphopantothenate-cysteine ligase | D-4'-Phosphopantothenate + CTP + L-Cysteine => N-((R)-4-Phosphopantothenoyl)-L-cysteine + CDP + H+ + Phosphate | cytosol | 6.3.2.5 | coaBC | -